Pathway: RNA polymerase - Pajaroellobacter abortibovis
KEGG pathway pabo03020
Organism: Pajaroellobacter abortibovis (Prokaryotes > Bacteria > Myxococcota > Pajaroellobacter)
Genes are placed on KEGG's reference pathway by orthology. The organism may not use every step.
Class: Genetic Information Processing > Transcription

[Genes]
BCY86_06900: DNA-directed RNA polymerase subunit beta [K03043; EC 2.7.7.6]
BCY86_06895: DNA-directed RNA polymerase subunit beta' [K03046; EC 2.7.7.6]
BCY86_06745: DNA-directed RNA polymerase subunit alpha [K03040; EC 2.7.7.6]
BCY86_08675: DNA-directed RNA polymerase subunit omega [K03060; EC 2.7.7.6]
